KEGG_CELL_DIVISION_CYCLE_20-LIKE_PROTEIN_1,_COFACTOR_OF_APC_COMPLEX
Populus trichocarpa, PlantGSEA

cell division cycle 20-like protein 1, cofactor of APC complex

Genes (2):
Potri.003G119500 Potri.001G112700
